Phosphatidylethanolamine biosynthesis in Methylorubrum rhodinum

Class: Phospholipid metabolism. Proteins placed by automatic annotation (unreviewed entries).

Sub-pathway: phosphatidylethanolamine from CDP-diacylglycerol
Step 2 of 2: phosphatidylserine decarboxylase (EC 4.1.1.65). Genes: psd (HNR00_000190, A0A840ZEN1)
  a 1,2-diacyl-sn-glycero-3-phospho-L-serine + H(+) = a 1,2-diacyl-sn-glycero-3-phosphoethanolamine + CO2 [RHEA:20828]

Not placed at a step:
Other members. Genes: HNR00_002358 (A0A840ZKG6)
